oxygenic photosynthesis

Organism: Manihot esculenta
Source: CassavaCyc enzyme list, placed on PMN pathways by enzyme name (computationally predicted pathway/genome database)

Identifier: PHOTOALL-PWY
Synonyms: C3 photosynthesis
Pathway class: Photosynthesis
Sub-pathways: Calvin-Benson-Bassham cycle; photosynthesis light reactions
Linked pathways: CO2 -> CO2 input
Expected taxonomic range: Glaucocystophyceae; Haptophyceae; Rhizaria; stramenopiles; Cryptophyta; Euglenozoa; Rhodophyta; Cyanobacteriota; Viridiplantae

Summary (from the reference record of this pathway):
Photosynthesis is a process in which energy from sunlight is harvested and used to fix CO2 into carbohydrates. Photosynthesis occurrs in bacteria, algae, phytoplankton and higher plants. During photosynthesis the solar energy is trapped by light-harvesting complexes, and used to split a donor molecule, generating high potential electrons that are channeled to NADP+, forming NADPH, which can be used to reduce CO2.

In oxygenic photosynthesis the donor molecule is water, resulting in the release of molecular dioxygen. Some bacteria perform anoxygenic photosynthesis, in which different donor molecules are used for production of high potential electrons. An example are phototrophic sufur bacteria, which use sulfide, releasing molecular sulfur as a by-product.

Photosynthesis is divided into two general subprocesses: the "light reactions" and the "dark reactions". The light reactions comprise the trapping of sunlight, the production of NADPH and ATP, and the release of molecular dioxygen (see photosynthesis light reactions).

The dark reactions, better known as the Calvin-Benson-Bassham cycle, comprise of the use of NADPH and ATP to fix CO2 and produce carbohydrates.

Reactions in order:
[photosynthesis light reactions]
1. hν [cytosol] + 2 plastoquinone + 4 H+ [out] + 2 H2O [in] => 2 plastoquinol + 4 H+ [in] + dioxygen [in] (EC 1.10.3.9; PSII-RXN)
   enzyme: photosystem II, encoded by Manes.02G174300, Manes.15G159000, Manes.05G104400, Manes.08G109600, Manes.05G127800, Manes.11G131901, Manes.03G038500, Manes.16G068300, Manes.16G084500, Manes.16G097300, Manes.09G000200, Manes.01G118400
2. a plastoquinol + 2 oxidized plastocyanin [in] + 2 H+ [out] => a plastoquinone + 4 H+ [in] + 2 reduced plastocyanin [in] (EC 7.1.1.6; PLASTOQUINOL--PLASTOCYANIN-REDUCTASE-RXN)
   enzyme: plastoquinol-plastocyanin reductase, encoded by Manes.15G190551, Manes.13G077148, Manes.01G092000, Manes.14G016000
3. hν [cytosol] + a reduced plastocyanin [in] + an oxidized ferredoxin [iron-sulfur] cluster [out] => an oxidized plastocyanin [in] + a reduced ferredoxin [iron-sulfur] cluster [out] (EC 1.97.1.12; RXN-15479)
   enzyme: photosystem I, encoded by Manes.05G015700, Manes.11G164551, Manes.16G056000, Manes.12G055600, Manes.12G156000, Manes.01G006400, Manes.04G000900, Manes.06G061100, Manes.01G239100, Manes.04G129900, Manes.14G134800, Manes.06G109550
4. NADP+ [out] + H+ [out] + 2 reduced ferredoxin [iron-sulfur] cluster [out] <=> 2 oxidized ferredoxin [iron-sulfur] cluster [out] + NADPH [out] (EC 1.18.1.2; 1.18.1.2-RXN)
   no enzyme is linked to this step in the database
[Calvin-Benson-Bassham cycle]
5. glycerone phosphate + D-glyceraldehyde 3-phosphate <=> β-D-fructofuranose 1,6-bisphosphate (EC 4.1.2.13; F16ALDOLASE-RXN)
   enzyme: fructose-bisphosphate aldolase, encoded by Manes.11G158000, Manes.05G202700, Manes.01G004600, Manes.04G007900, Manes.06G063500, Manes.01G143100, Manes.04G083800, Manes.07G000100, Manes.14G108900, Manes.02G101600, Manes.08G021400
   follows step 13
6. β-D-fructofuranose 1,6-bisphosphate + H2O => β-D-fructofuranose 6-phosphate + phosphate (EC 3.1.3.11; F16BDEPHOS-RXN; location: periplasm (sensu Gram-negative Bacteria), cytosol)
   enzyme: fructose-1,6-bisphosphatase, encoded by Manes.02G178700, Manes.10G097600, Manes.08G083500, Manes.09G100000, Manes.18G091300
7. β-D-fructofuranose 6-phosphate + D-glyceraldehyde 3-phosphate <=> D-erythrose 4-phosphate + D-xylulose 5-phosphate (EC 2.2.1.1; 2TRANSKETO-RXN)
   enzyme: transketolase, encoded by Manes.05G047000, Manes.07G098000
8. D-xylulose 5-phosphate <=> D-ribulose 5-phosphate (EC 5.1.3.1; RIBULP3EPIM-RXN)
   enzyme: ribulose-phosphate 3-epimerase, encoded by Manes.15G159200, Manes.17G104200, Manes.06G090100, Manes.14G081000
   follows step 16
9. D-ribulose 5-phosphate + ATP => H+ + D-ribulose-1,5-bisphosphate + ADP (EC 2.7.1.19; PHOSPHORIBULOKINASE-RXN)
   enzyme: phosphoribulokinase, encoded by Manes.15G185100, Manes.17G006674, Manes.07G110700
   follows step 17
10. D-ribulose-1,5-bisphosphate + CO2 + H2O => 2 3-phospho-D-glycerate + 2 H+ (EC 4.1.1.39; RIBULOSE-BISPHOSPHATE-CARBOXYLASE-RXN)
   enzyme: ribulose bisphosphate carboxylase, encoded by Manes.05G137400, Manes.06G023400, Manes.01G011500
11. 3-phospho-D-glycerate + ATP <=> 3-phospho-D-glyceroyl phosphate + ADP (EC 2.7.2.3; PHOSGLYPHOS-RXN)
   enzyme: phosphoglycerate kinase, encoded by Manes.14G008900, Manes.14G009000, Manes.09G066828, Manes.06G176400, Manes.06G176500
12. 3-phospho-D-glyceroyl phosphate + NADPH + H+ => D-glyceraldehyde 3-phosphate + phosphate + NADP+ (EC 1.2.1.13; 1.2.1.13-RXN)
   enzyme: glyceraldehyde-3-phosphate dehydrogenase, encoded by Manes.15G156700, Manes.11G072400, Manes.05G125200, Manes.12G015500, Manes.13G015200, Manes.17G107100, Manes.18G003300, Manes.14G007500, Manes.06G176700, Manes.14G054600, Manes.04G096300, Manes.06G116400
13. D-glyceraldehyde 3-phosphate <=> glycerone phosphate (EC 5.3.1.1; TRIOSEPISOMERIZATION-RXN)
   enzyme: triose-phosphate isomerase, encoded by Manes.11G089900, Manes.01G173500, Manes.04G078300, Manes.07G116700, Manes.02G132800
14. D-sedoheptulose 1,7-bisphosphate <=> glycerone phosphate + D-erythrose 4-phosphate (EC 4.1.2.13; SEDOBISALDOL-RXN)
   no enzyme is linked to this step in the database
15. H2O + D-sedoheptulose 1,7-bisphosphate => D-sedoheptulose 7-phosphate + phosphate (EC 3.1.3.37; SEDOHEPTULOSE-BISPHOSPHATASE-RXN)
   enzyme: sedoheptulose bisphosphatase, encoded by Manes.10G018100, Manes.07G124800
16. D-sedoheptulose 7-phosphate + D-glyceraldehyde 3-phosphate <=> D-ribose 5-phosphate + D-xylulose 5-phosphate (EC 2.2.1.1; 1TRANSKETO-RXN)
   enzyme: transketolase, encoded by Manes.05G047000, Manes.07G098000
17. D-ribose 5-phosphate <=> D-ribulose 5-phosphate (EC 5.3.1.6; RIB5PISOM-RXN)
   enzyme: ribose-5-phosphate isomerase, encoded by Manes.02G135000, Manes.08G132900, Manes.03G067266, Manes.06G061700, Manes.14G135500, Manes.09G154000, Manes.09G155900

Genes (87): Manes.02G174300, Manes.15G159000, Manes.05G104400, Manes.08G109600, Manes.05G127800, Manes.11G131901, Manes.03G038500, Manes.16G068300, Manes.16G084500, Manes.16G097300, Manes.09G000200, Manes.01G118400, Manes.15G190551, Manes.13G077148, Manes.01G092000, Manes.14G016000, Manes.05G015700, Manes.11G164551, Manes.16G056000, Manes.12G055600, Manes.12G156000, Manes.01G006400, Manes.04G000900, Manes.06G061100, Manes.01G239100, Manes.04G129900, Manes.14G134800, Manes.06G109550, Manes.11G158000, Manes.05G202700, Manes.01G004600, Manes.04G007900, Manes.06G063500, Manes.01G143100, Manes.04G083800, Manes.07G000100, Manes.14G108900, Manes.02G101600, Manes.08G021400, Manes.02G178700, Manes.10G097600, Manes.08G083500, Manes.09G100000, Manes.18G091300, Manes.05G047000, Manes.07G098000, Manes.15G159200, Manes.17G104200, Manes.06G090100, Manes.14G081000, Manes.15G185100, Manes.17G006674, Manes.07G110700, Manes.05G137400, Manes.06G023400, Manes.01G011500, Manes.14G008900, Manes.14G009000, Manes.09G066828, Manes.06G176400, Manes.06G176500, Manes.15G156700, Manes.11G072400, Manes.05G125200, Manes.12G015500, Manes.13G015200, Manes.17G107100, Manes.18G003300, Manes.14G007500, Manes.06G176700, Manes.14G054600, Manes.04G096300, Manes.06G116400, Manes.11G089900, Manes.01G173500, Manes.04G078300, Manes.07G116700, Manes.02G132800, Manes.10G018100, Manes.07G124800, Manes.02G135000, Manes.08G132900, Manes.03G067266, Manes.06G061700, Manes.14G135500, Manes.09G154000, Manes.09G155900
